# Valine, leucine and isoleucine degradation - Ectopseudomonas toyotomiensis
KEGG pathway pty00280
Organism: Ectopseudomonas toyotomiensis (Prokaryotes > Bacteria > other Gammaproteobacteria > Ectopseudomonas)
Genes are placed on KEGG's reference pathway by orthology. The organism may not use every step.
Class: Metabolism > Amino acid metabolism

Leucine degradation, leucine => acetoacetate + acetyl-CoA (module M00036, partly present):
1) L-Leucine <=> 4-Methyl-2-oxopentanoate. L-Leucine + 2-Oxoglutarate <=> 4-Methyl-2-oxopentanoate + L-Glutamate (R01090, EC 2.6.1.42). Catalysed by branched-chain amino acid aminotransferase: JWV26_13715.
2) 4-Methyl-2-oxopentanoate + Enzyme N6-(lipoyl)lysine => [Dihydrolipoyllysine-residue (2-methylpropanoyl)transferase] S-(3-methylbutanoyl)dihydrolipoyllysine. Reaction R07601 then R07602. No gene is listed for this step.
3) [Dihydrolipoyllysine-residue (2-methylpropanoyl)transferase] S-(3-methylbutanoyl)dihydrolipoyllysine => 3-Methylbutanoyl-CoA + Enzyme N6-(dihydrolipoyl)lysine. Reaction R04097. No gene is listed for this step.
4) Enzyme N6-(dihydrolipoyl)lysine => Enzyme N6-(lipoyl)lysine. Enzyme N6-(dihydrolipoyl)lysine + NAD+ <=> Enzyme N6-(lipoyl)lysine + NADH + H+ (R07618, EC 1.8.1.4). Catalysed by dihydrolipoyl dehydrogenase: lpdA (JWV26_16240), lpdA (JWV26_23035).
5) From the product of step 3: 3-Methylbutanoyl-CoA => 3-Methylcrotonyl-CoA. 3-Methylbutanoyl-CoA + FAD <=> 3-Methylcrotonyl-CoA + FADH2 (R04095, EC 1.3.8.4, 1.3.8.7). Catalysed by acyl-CoA dehydrogenase: JWV26_02660, JWV26_13820, JWV26_20815, JWV26_21425; isovaleryl-CoA dehydrogenase: JWV26_23425.
6) 3-Methylcrotonyl-CoA => 3-Methylglutaconyl-CoA. ATP + 3-Methylcrotonyl-CoA + HCO3- <=> ADP + Orthophosphate + 3-Methylglutaconyl-CoA (R04138, EC 6.4.1.4). Catalysed by 3-methylcrotonyl-CoA carboxylase alpha subunit: JWV26_23440; 3-methylcrotonyl-CoA carboxylase beta subunit: JWV26_23430.
7) 3-Methylglutaconyl-CoA <=> (S)-3-Hydroxy-3-methylglutaryl-CoA. (S)-3-Hydroxy-3-methylglutaryl-CoA <=> 3-Methylglutaconyl-CoA + H2O (R02085, EC 4.2.1.18). Catalysed by methylglutaconyl-CoA hydratase: JWV26_23435.
8) (S)-3-Hydroxy-3-methylglutaryl-CoA => Acetoacetate. (S)-3-Hydroxy-3-methylglutaryl-CoA <=> Acetyl-CoA + Acetoacetate (R01360, EC 4.1.3.4). Catalysed by hydroxymethylglutaryl-CoA lyase: JWV26_02635, JWV26_23445.

Further reactions:
- L-Leucine <=> 4-Methyl-2-oxopentanoate. L-Leucine + H2O + NAD+ <=> 4-Methyl-2-oxopentanoate + Ammonia + NADH + H+ (R01088, EC 1.4.1.9). Catalysed by leucine dehydrogenase: JWV26_01315, JWV26_03320.
- (S)-2-Methylbutanoyl-CoA => 2-Methylbut-2-enoyl-CoA. (S)-2-Methylbutanoyl-CoA + Acceptor <=> 2-Methylbut-2-enoyl-CoA + Reduced acceptor (R03172, EC 1.3.8.1, 1.3.8.7). Catalysed by butyryl-CoA dehydrogenase: JWV26_23405; acyl-CoA dehydrogenase: JWV26_02660, JWV26_13820, JWV26_20815, JWV26_21425.
- 2-Methylbut-2-enoyl-CoA => (2S,3S)-3-Hydroxy-2-methylbutanoyl-CoA. (2S,3S)-3-Hydroxy-2-methylbutanoyl-CoA <=> 2-Methylbut-2-enoyl-CoA + H2O (R04204, EC 4.2.1.17). Catalysed by 3-hydroxyacyl-CoA dehydrogenase / enoyl-CoA hydratase / 3-hydroxybutyryl-CoA epimerase: JWV26_21055; 3-hydroxyacyl-CoA dehydrogenase / enoyl-CoA hydratase / 3-hydroxybutyryl-CoA epimerase / enoyl-CoA isomerase: fadB (JWV26_18560).
- (2S,3S)-3-Hydroxy-2-methylbutanoyl-CoA <=> 2-Methylacetoacetyl-CoA. (2S,3S)-3-Hydroxy-2-methylbutanoyl-CoA + NAD+ <=> 2-Methylacetoacetyl-CoA + NADH + H+ (R04203, EC 1.1.1.35). Catalysed by 3-hydroxyacyl-CoA dehydrogenase / enoyl-CoA hydratase / 3-hydroxybutyryl-CoA epimerase: JWV26_21055; 3-hydroxyacyl-CoA dehydrogenase / enoyl-CoA hydratase / 3-hydroxybutyryl-CoA epimerase / enoyl-CoA isomerase: fadB.
- 2-Methylacetoacetyl-CoA => Propanoyl-CoA + Acetyl-CoA. Propanoyl-CoA + Acetyl-CoA <=> CoA + 2-Methylacetoacetyl-CoA (R00927, EC 2.3.1.16). Catalysed by acetyl-CoA acyltransferase: JWV26_03190, fadA (JWV26_18565).
- Acetyl-CoA <=> Acetoacetyl-CoA. 2 Acetyl-CoA <=> CoA + Acetoacetyl-CoA (R00238, EC 2.3.1.16, 2.3.1.9). Catalysed by acetyl-CoA C-acetyltransferase: JWV26_05335, JWV26_06150, JWV26_14635, JWV26_16430, JWV26_21050, JWV26_23410; acetyl-CoA acyltransferase: JWV26_03190, fadA.
- 2-Methylpropanoyl-CoA => 2-Methylprop-2-enoyl-CoA. 2-Methylpropanoyl-CoA + Acceptor <=> 2-Methylprop-2-enoyl-CoA + Reduced acceptor (R02661, EC 1.3.8.1, 1.3.8.7). Catalysed by butyryl-CoA dehydrogenase: JWV26_23405; acyl-CoA dehydrogenase: JWV26_02660, JWV26_13820, JWV26_20815, JWV26_21425.
- 2-Methylprop-2-enoyl-CoA => (S)-3-Hydroxyisobutyryl-CoA. 2-Methylprop-2-enoyl-CoA + H2O <=> (S)-3-Hydroxyisobutyryl-CoA (R04224, EC 4.2.1.17). Catalysed by 3-hydroxyacyl-CoA dehydrogenase / enoyl-CoA hydratase / 3-hydroxybutyryl-CoA epimerase: JWV26_21055; 3-hydroxyacyl-CoA dehydrogenase / enoyl-CoA hydratase / 3-hydroxybutyryl-CoA epimerase / enoyl-CoA isomerase: fadB.
- 3-Methylcrotonyl-CoA <=> 3-Hydroxyisovaleryl-CoA. 3-Hydroxyisovaleryl-CoA <=> 3-Methylcrotonyl-CoA + H2O (R04137, EC 4.2.1.17). Catalysed by 3-hydroxyacyl-CoA dehydrogenase / enoyl-CoA hydratase / 3-hydroxybutyryl-CoA epimerase: JWV26_21055; 3-hydroxyacyl-CoA dehydrogenase / enoyl-CoA hydratase / 3-hydroxybutyryl-CoA epimerase / enoyl-CoA isomerase: fadB.
- Acetoacetate => Acetoacetyl-CoA. ATP + Acetoacetate + CoA <=> AMP + Diphosphate + Acetoacetyl-CoA (R01357, EC 6.2.1.16). Catalysed by acetoacetyl-CoA synthetase: JWV26_23450.
- L-Valine <=> 3-Methyl-2-oxobutanoic acid. L-Valine + 2-Oxoglutarate <=> 3-Methyl-2-oxobutanoic acid + L-Glutamate (R01214, EC 2.6.1.42). Catalysed by branched-chain amino acid aminotransferase: JWV26_13715.
- L-Valine <=> 3-Methyl-2-oxobutanoic acid. L-Valine + H2O + NAD+ <=> 3-Methyl-2-oxobutanoic acid + Ammonia + NADH + H+ (R01434, EC 1.4.1.9). Catalysed by leucine dehydrogenase: JWV26_01315, JWV26_03320.
- 2-Methyl-3-oxopropanoate => Propanoyl-CoA. 2-Methyl-3-oxopropanoate + CoA + NAD+ <=> Propanoyl-CoA + CO2 + NADH + H+ (R00922, EC 1.2.1.27). Catalysed by malonate-semialdehyde dehydrogenase (acetylating) / methylmalonate-semialdehyde dehydrogenase: JWV26_05510, JWV26_17515.
- L-Isoleucine <=> (S)-3-Methyl-2-oxopentanoic acid. L-Isoleucine + 2-Oxoglutarate <=> (S)-3-Methyl-2-oxopentanoic acid + L-Glutamate (R02199, EC 2.6.1.42). Catalysed by branched-chain amino acid aminotransferase: JWV26_13715.
- L-3-Aminoisobutanoate <=> (S)-Methylmalonate semialdehyde. L-Alanine + (S)-Methylmalonate semialdehyde <=> Pyruvate + L-3-Aminoisobutanoate (R04187, EC 2.6.1.18). Catalysed by beta-alanine--pyruvate transaminase: JWV26_05515, JWV26_24280.

Other genes on the map:
- JWV26_16440: CoA transferase subunit
- JWV26_16435: CoA transferase subunit
